Arginine and proline metabolism in Methyloceanibacter stevinii R 67176
Subsystem of EMBL GEMs Methyloceanibacter stevinii R 67176, a genome-scale metabolic model of Methyloceanibacter stevinii R 67176. It holds 31 reactions and 20 genes.
The model file names no subsystems; reactions are grouped by the subsystem or pathway that their identifiers have in BiGG, VMH, KEGG or MetaCyc, so a group may be only a fragment of its pathway.

1. 4-aminobutyrate transaminase, EC 2.6.1.19
   4-Aminobutanoate + 2-Oxoglutarate -> L-Glutamate + Succinic semialdehyde  (cytosol)
   Genes: WP_069443091.1

2. N-acetylglutamate synthase, EC 2.3.1.1
   Acetyl-CoA + L-Glutamate -> N-Acetyl-L-glutamate + CoA + H+  (cytosol)
   Genes: WP_069443673.1

3. Acetylglutamate kinase, EC 2.7.2.8
   N-Acetyl-L-glutamate + ATP -> N-Acetyl-L-glutamyl 5-phosphate + ADP  (cytosol)
   Genes: WP_069444118.1

4. N-acetyl-g-glutamyl-phosphate reductase, EC 1.2.1.38
   N-Acetyl-L-glutamate 5-semialdehyde + NADP+ + Phosphate <-> N-Acetyl-L-glutamyl 5-phosphate + H+ + NADPH  (cytosol)

5. Acetylornithine transaminase, EC 2.6.1.11
   N2-Acetyl-L-ornithine + 2-Oxoglutarate <-> N-Acetyl-L-glutamate 5-semialdehyde + L-Glutamate  (cytosol)
   Genes: WP_069443091.1

6. Glutamate 5-kinase, EC 2.7.2.11
   ATP + L-Glutamate -> ADP + L-Glutamate 5-phosphate  (cytosol)
   Genes: WP_069445762.1

7. Glutamate-5-semialdehyde dehydrogenase, EC 1.2.1.41
   L-Glutamate 5-phosphate + H+ + NADPH -> L-Glutamate 5-semialdehyde + NADP+ + Phosphate  (cytosol)
   Genes: WP_069445761.1

8. L-glutamate 5-semialdehyde dehydratase (spontaneous)
   L-Glutamate 5-semialdehyde -> 1-Pyrroline-5-carboxylate + H+ + H2O  (cytosol)
   Genes: none (spontaneous)

9. 1-pyrroline-5-carboxylate dehydrogenase, EC 1.5.1.12
   1-Pyrroline-5-carboxylate + 2 H2O + NAD+ -> L-Glutamate + H+ + NADH  (cytosol)
   Genes: WP_069444827.1

10. Succinate-semialdehyde dehydrogenase (NAD), EC 1.2.1.24
   H2O + NAD+ + Succinic semialdehyde -> 2 H+ + NADH + Succinate  (cytosol)
   Genes: WP_069445019.1

11. Succinate-semialdehyde dehydrogenase (NADP), EC 1.2.1.79
   H2O + NADP+ + Succinic semialdehyde -> 2 H+ + NADPH + Succinate  (cytosol)
   Genes: WP_069445019.1

12. Adenosylmethionine decarboxylase, EC 4.1.1.50
   S-Adenosyl-L-methionine + H+ -> S-Adenosylmethioninamine + CO2  (cytosol)
   Genes: WP_069443804.1

13. Spermidine synthase, EC 2.5.1.16
   S-Adenosylmethioninamine + Putrescine -> 5-Methylthioadenosine + H+ + Spermidine  (cytosol)
   Genes: WP_069443803.1

14. 5  methylthioadenosine phosphorylase, EC 2.4.2.28
   5-Methylthioadenosine + Phosphate -> Adenine + 5-Methylthio-5-deoxy-D-ribose 1-phosphate  (cytosol)
   Genes: WP_069443306.1

15. 5-methylthioribose-1-phosphate isomerase, EC 5.3.1.23
   5-Methylthio-5-deoxy-D-ribose 1-phosphate <-> 5-Methylthio-5-deoxy-D-ribulose 1-phosphate  (cytosol)
   Genes: WP_069443308.1

16. 5-Methylthio-5-deoxy-D-ribulose 1-phosphate dehydratase, EC 4.2.1.109
   5-Methylthio-5-deoxy-D-ribulose 1-phosphate -> H2O + 2,3-diketo-5-methylthio-1-phosphopentane  (cytosol)

17. 2,3-diketo-5-methylthio-1-phosphopentane degradation reaction
   3 H2O + 2 NAD+ + 2,3-diketo-5-methylthio-1-phosphopentane -> Formate + 4 H+ + 2 NADH + Phosphate + 2-keto-4-methylthiobutyrate  (cytosol)

18. Aminopeptidase (pro-gly)
   H2O + L-Prolinylglycine -> Glycine + L-Proline  (cytosol)
   Genes: WP_069445052.1 or WP_083241337.1 or WP_083241469.1

19. Proline dehydrogenase, EC 1.5.99.8
   FAD + L-Proline -> 1-Pyrroline-5-carboxylate + FADH2 + H+  (cytosol)
   Genes: WP_069444827.1

20. Carbamoyl-phosphate synthase (glutamine-hydrolysing), EC 6.3.5.5
   2 ATP + L-Glutamine + H2O + Bicarbonate -> 2 ADP + Carbamoyl phosphate + L-Glutamate + 2 H+ + Phosphate  (cytosol)
   Genes: WP_069444451.1 or (WP_069444450.1 and WP_069444451.1)

21. Ornithine carbamoyltransferase, EC 2.1.3.3
   Carbamoyl phosphate + Ornithine <-> L-Citrulline + H+ + Phosphate  (cytosol)
   Genes: WP_069443090.1

22. Argininosuccinate synthase, EC 6.3.4.5
   L-Aspartate + ATP + L-Citrulline -> AMP + N(omega)-(L-Arginino)succinate + H+ + Diphosphate  (cytosol)
   Genes: WP_069444041.1

23. Argininosuccinate lyase, EC 4.3.2.1
   N(omega)-(L-Arginino)succinate <-> L-Arginine + Fumarate  (cytosol)
   Genes: WP_069443582.1

24. Arginine succinyltransferase, EC 2.3.1.109
   L-Arginine + Succinyl-CoA -> CoA + H+ + N2-Succinyl-L-arginine  (cytosol)

25. Succinylarginine dihydrolase, EC 3.5.3.23
   2 H+ + 2 H2O + N2-Succinyl-L-arginine -> CO2 + 2 Ammonium + N2-Succinyl-L-ornithine  (cytosol)
   Genes: WP_069443091.1

26. Succinylornithine transaminase, EC 2.6.1.81
   2-Oxoglutarate + N2-Succinyl-L-ornithine -> L-Glutamate + N2-Succinyl-L-glutamate 5-semialdehyde  (cytosol)
   Genes: WP_069443091.1

27. Succinylglutamic semialdehyde dehydrogenase, EC 1.2.1.71
   H2O + NAD+ + N2-Succinyl-L-glutamate 5-semialdehyde -> 2 H+ + NADH + N2-Succinyl-L-glutamate  (cytosol)

28. Succinylglutamate desuccinylase, EC 3.5.1.96
   H2O + N2-Succinyl-L-glutamate -> L-Glutamate + Succinate  (cytosol)

29. Ornithine Decarboxylase, EC 4.1.1.17
   H+ + Ornithine -> CO2 + Putrescine  (cytosol)
   Genes: WP_069445035.1

30. Putrescine Transaminase, EC 2.6.1.82
   2-Oxoglutarate + Putrescine -> 4-Aminobutanal + L-Glutamate  (cytosol)

31. Ornithine transaminase, EC 2.6.1.13
   2-Oxoglutarate + Ornithine -> L-Glutamate + L-Glutamate 5-semialdehyde  (cytosol)
   Genes: WP_069443091.1